Lipopolysaccharide biosynthesis in Pigmentiphaga kullae

Class: Bacterial outer membrane biogenesis. Proteins placed by automatic annotation (unreviewed entries).

Member: 3-deoxy-8-phosphooctulonate synthase (EC 2.5.1.55). Genes: kdsA (EV675_4125, A0A4Q7NEF7)
  D-arabinose 5-phosphate + phosphoenolpyruvate + H2O = 3-deoxy-alpha-D-manno-2-octulosonate-8-phosphate + phosphate [RHEA:14053]
